One subsystem of cokagem C.okamuranus carotenoid curated, a genome-scale metabolic model of Cladosiphon okamuranus: 31 reactions and 29 genes.

reaction | equation | compartment | EC | gene rule | PMID
acetoacetyl-[acyl-carrier protein] reductase | NADPH + an acetoacetyl-[acp] + H+ → a (3R)-3-hydroxybutanoyl-[acp] + NADP+ | cytosol | - | (g6474.t1) or (g8072.t1) or (g11727.t1) or (g11727.t2) or (g6627.t1) or (g12369.t1) or (g4110.t1) or (g4145.t1) or (g6533.t1) or (g9383.t1) or (g16194.t1) or (g4673.t1) or (g11832.t1) or (g9793.t1) or (g9620.t1) or (g6672.t1) or (g5720.t1) or (g10418.t1) or (g12855.t1) or (g7739.t1) or (g7801.t1) | -
(3R)-3-hydroxybutanoyl-[acyl-carrier-protein] hydratase | a (3R)-3-hydroxybutanoyl-[acp] → a crotonyl-[acp] + H2O | cytosol | - | (g6474.t1) or (g8072.t1) or (g11727.t1) or (g11727.t2) or (g6627.t1) or (g12369.t1) or (g4110.t1) or (g4145.t1) or (g9383.t1) or (g16194.t1) or (g4673.t1) or (g7189.t1) or (g11832.t1) or (g9793.t1) or (g9620.t1) or (g6672.t1) or (g5720.t1) or (g7801.t1) or (g12855.t1) or (g7739.t1) or (g10418.t1) | -
crotonyl-[acyl-carrier protein] reductase (NADP) | a crotonyl-[acp] + H+ + NADPH → NADP+ + a butanoyl-[acp] | cytosol | - | (g6474.t1) or (g8072.t1) or (g11727.t1) or (g11727.t2) or (g6627.t1) or (g12369.t1) or (g4110.t1) or (g4145.t1) or (g9383.t1) or (g16194.t1) or (g4673.t1) or (g11832.t1) or (g9620.t1) or (g9793.t1) or (g6672.t1) or (g5720.t1) or (g7801.t1) or (g12855.t1) or (g7739.t1) or (g10418.t1) | -
fatty acid synthase | H+ + malonyl-CoA + a butanoyl-[acp] → CO2 + a 3-oxo-hexanoyl-[acp] + CoA | cytosol | - | (g9383.t1) or (g9384.t1) or (g6474.t1) or (g8072.t1) or (g11727.t1) or (g11727.t2) or (g9793.t1) or (g6627.t1) or (g12369.t1) or (g4110.t1) or (g4145.t1) or (g16194.t1) or (g4673.t1) or (g9620.t1) or (g11832.t1) or (g6672.t1) or (g5720.t1) or (g10418.t1) or (g12855.t1) or (g7739.t1) or (g7801.t1) | -
3-hydroxyhexanoyl-[acyl-carrier protein] reductase | NADPH + a 3-oxo-hexanoyl-[acp] + H+ → NADP+ + a (3R)-3-hydroxyhexanoyl-[acp] | cytosol | - | (g6474.t1) or (g8072.t1) or (g11727.t1) or (g11727.t2) or (g6627.t1) or (g12369.t1) or (g4110.t1) or (g4145.t1) or (g6533.t1) or (g9383.t1) or (g16194.t1) or (g4673.t1) or (g11832.t1) or (g9620.t1) or (g9793.t1) or (g6672.t1) or (g5720.t1) or (g7801.t1) or (g12855.t1) or (g7739.t1) or (g10418.t1) | -
fatty acid synthase | a (3R)-3-hydroxyhexanoyl-[acp] → H2O + a trans hex-2-enoyl-[acp] | cytosol | - | (g6474.t1) or (g8072.t1) or (g11727.t1) or (g11727.t2) or (g6627.t1) or (g12369.t1) or (g4110.t1) or (g4145.t1) or (g9383.t1) or (g16194.t1) or (g4673.t1) or (g7189.t1) or (g11832.t1) or (g9620.t1) or (g9793.t1) or (g6672.t1) or (g5720.t1) or (g10418.t1) or (g12855.t1) or (g7739.t1) or (g7801.t1) | -
trans hex-2-enoyl-[acp] reductase (NADPH, B-specific) | a trans hex-2-enoyl-[acp] + NADPH + H+ → NADP+ + a hexanoyl-[acyl-carrier-protein] | cytosol | - | (g6474.t1) or (g8072.t1) or (g11727.t1) or (g11727.t2) or (g6627.t1) or (g12369.t1) or (g4110.t1) or (g4145.t1) or (g9383.t1) or (g16194.t1) or (g4673.t1) or (g11832.t1) or (g9620.t1) or (g9793.t1) or (g6672.t1) or (g5720.t1) or (g10418.t1) or (g12855.t1) or (g7739.t1) or (g7801.t1) | -
fatty acid synthase | malonyl-CoA + a hexanoyl-[acyl-carrier-protein] + H+ → a 3-oxo-octanoyl-[acp] + CO2 + CoA | cytosol | - | (g9383.t1) or (g9384.t1) or (g6474.t1) or (g8072.t1) or (g11727.t1) or (g11727.t2) or (g9793.t1) or (g6627.t1) or (g12369.t1) or (g4110.t1) or (g4145.t1) or (g16194.t1) or (g4673.t1) or (g9620.t1) or (g11832.t1) or (g6672.t1) or (g5720.t1) or (g7801.t1) or (g12855.t1) or (g7739.t1) or (g10418.t1) | -
3-oxo-octanoyl-[acyl-carrier protein] reductase | NADPH + a 3-oxo-octanoyl-[acp] + H+ → NADP+ + a (3R)-3-hydroxyoctanoyl-[acp] | cytosol | - | (g6474.t1) or (g8072.t1) or (g11727.t1) or (g11727.t2) or (g6627.t1) or (g12369.t1) or (g4110.t1) or (g4145.t1) or (g5810.t1) or (g6533.t1) or (g9383.t1) or (g16194.t1) or (g4673.t1) or (g16185.t1) or (g11832.t1) or (g9620.t1) or (g9793.t1) or (g6672.t1) or (g5720.t1) or (g7801.t1) or (g12855.t1) or (g7739.t1) or (g10418.t1) | -
fatty acid synthase | a (3R)-3-hydroxyoctanoyl-[acp] → a trans oct-2-enoyl-[acp] + H2O | cytosol | - | (g6474.t1) or (g8072.t1) or (g11727.t1) or (g11727.t2) or (g6627.t1) or (g12369.t1) or (g4110.t1) or (g4145.t1) or (g9383.t1) or (g16194.t1) or (g4673.t1) or (g7189.t1) or (g11832.t1) or (g9620.t1) or (g9793.t1) or (g6672.t1) or (g5720.t1) or (g7801.t1) or (g12855.t1) or (g7739.t1) or (g10418.t1) | -
trans oct-2-enoyl-[acyl-carrier protein] reductase (NADPH, B-specific) | NADPH + H+ + a trans oct-2-enoyl-[acp] → an octanoyl-[acp] + NADP+ | cytosol | - | (g6474.t1) or (g8072.t1) or (g11727.t1) or (g11727.t2) or (g6627.t1) or (g12369.t1) or (g4110.t1) or (g4145.t1) or (g9383.t1) or (g16194.t1) or (g4673.t1) or (g11832.t1) or (g9620.t1) or (g9793.t1) or (g6672.t1) or (g5720.t1) or (g7801.t1) or (g12855.t1) or (g7739.t1) or (g10418.t1) | -
fatty acid synthase | H+ + an octanoyl-[acp] + malonyl-CoA → CO2 + CoA + a 3-oxo-decanoyl-[acp] | cytosol | - | (g6474.t1) or (g8072.t1) or (g11727.t1) or (g11727.t2) or (g9793.t1) or (g6627.t1) or (g12369.t1) or (g4110.t1) or (g4145.t1) or (g9384.t1) or (g9383.t1) or (g16194.t1) or (g4673.t1) or (g9620.t1) or (g11832.t1) or (g6672.t1) or (g5720.t1) or (g10418.t1) or (g12855.t1) or (g7739.t1) or (g7801.t1) | -
3-oxo-decanoyl-[acyl-carrier protein] reductase | NADPH + H+ + a 3-oxo-decanoyl-[acp] → a (3R)-3-hydroxydecanoyl-[acp] + NADP+ | cytosol | - | (g6474.t1) or (g8072.t1) or (g11727.t1) or (g11727.t2) or (g6627.t1) or (g12369.t1) or (g4110.t1) or (g4145.t1) or (g5810.t1) or (g6533.t1) or (g9383.t1) or (g16194.t1) or (g4673.t1) or (g16185.t1) or (g11832.t1) or (g9620.t1) or (g9793.t1) or (g6672.t1) or (g5720.t1) or (g7801.t1) or (g12855.t1) or (g7739.t1) or (g10418.t1) | -
fatty acid synthase | a (3R)-3-hydroxydecanoyl-[acp] → H2O + a (2E)-dec-2-enoyl-[acp] | cytosol | - | (g6474.t1) or (g8072.t1) or (g11727.t1) or (g11727.t2) or (g6627.t1) or (g12369.t1) or (g4110.t1) or (g4145.t1) or (g9383.t1) or (g16194.t1) or (g4673.t1) or (g7189.t1) or (g11832.t1) or (g9793.t1) or (g9620.t1) or (g6672.t1) or (g5720.t1) or (g7801.t1) or (g12855.t1) or (g7739.t1) or (g10418.t1) | -
trans-Δ2-decenoyl-[acp]reductase (NADPH, B-specific) | a (2E)-dec-2-enoyl-[acp] + H+ + NADPH → a decanoyl-[acp] + NADP+ | cytosol | - | (g6474.t1) or (g8072.t1) or (g11727.t1) or (g11727.t2) or (g6627.t1) or (g12369.t1) or (g4110.t1) or (g4145.t1) or (g9383.t1) or (g16194.t1) or (g4673.t1) or (g11832.t1) or (g9793.t1) or (g9620.t1) or (g6672.t1) or (g5720.t1) or (g7801.t1) or (g12855.t1) or (g7739.t1) or (g10418.t1) | -
fatty acid synthase | a decanoyl-[acp] + malonyl-CoA + H+ → CoA + a 3-oxo-dodecanoyl-[acp] + CO2 | cytosol | - | (g9383.t1) or (g9384.t1) or (g6474.t1) or (g8072.t1) or (g11727.t1) or (g11727.t2) or (g9793.t1) or (g6627.t1) or (g12369.t1) or (g4110.t1) or (g4145.t1) or (g16194.t1) or (g4673.t1) or (g9620.t1) or (g11832.t1) or (g6672.t1) or (g5720.t1) or (g7801.t1) or (g12855.t1) or (g7739.t1) or (g10418.t1) | -
3-oxo-dodecanoyl-[acyl-carrier protein] reductase | H+ + NADPH + a 3-oxo-dodecanoyl-[acp] → a (3R)-3-hydroxydodecanoyl-[acp] + NADP+ | cytosol | - | (g6474.t1) or (g8072.t1) or (g11727.t1) or (g11727.t2) or (g6627.t1) or (g12369.t1) or (g4110.t1) or (g4145.t1) or (g6533.t1) or (g9383.t1) or (g16194.t1) or (g4673.t1) or (g11832.t1) or (g9793.t1) or (g9620.t1) or (g6672.t1) or (g5720.t1) or (g7801.t1) or (g12855.t1) or (g7739.t1) or (g10418.t1) | -
(3R)-3-hydroxydodecanoyl-[acyl-carrier protein] dehydratase | a (3R)-3-hydroxydodecanoyl-[acp] → a (2E)-dodec-2-enoyl-[acp] + H2O | cytosol | - | (g6474.t1) or (g8072.t1) or (g11727.t1) or (g11727.t2) or (g6627.t1) or (g12369.t1) or (g4110.t1) or (g4145.t1) or (g9383.t1) or (g16194.t1) or (g4673.t1) or (g7189.t1) or (g11832.t1) or (g9620.t1) or (g9793.t1) or (g6672.t1) or (g5720.t1) or (g10418.t1) or (g12855.t1) or (g7739.t1) or (g7801.t1) | -
trans dodec-2-enoyl-[acyl-carrier protein] reductase (NADPH, B-specific) | a (2E)-dodec-2-enoyl-[acp] + NADPH + H+ → a dodecanoyl-[acp] + NADP+ | cytosol | - | (g6474.t1) or (g8072.t1) or (g11727.t1) or (g11727.t2) or (g6627.t1) or (g12369.t1) or (g4110.t1) or (g4145.t1) or (g9383.t1) or (g16194.t1) or (g4673.t1) or (g11832.t1) or (g9620.t1) or (g9793.t1) or (g6672.t1) or (g5720.t1) or (g7801.t1) or (g12855.t1) or (g7739.t1) or (g10418.t1) | -
Dodecanoyl-[acyl-carrier-protein] hydrolase | H2O + a dodecanoyl-[acp] → laurate + H+ + a holo-[acyl-carrier protein] | cytosol | - | g16212.t1 | -
fatty acid synthase | H+ + malonyl-CoA + a dodecanoyl-[acp] → a 3-oxo-myristoyl-[acp] + CO2 + CoA | cytosol | - | (g9383.t1) or (g9384.t1) or (g6474.t1) or (g8072.t1) or (g11727.t1) or (g11727.t2) or (g9793.t1) or (g6627.t1) or (g12369.t1) or (g4110.t1) or (g4145.t1) or (g16194.t1) or (g4673.t1) or (g9620.t1) or (g11832.t1) or (g6672.t1) or (g5720.t1) or (g7801.t1) or (g12855.t1) or (g7739.t1) or (g10418.t1) | -
3-oxo-meristoyl-[acyl-carrier protein] reductase | H+ + NADPH + a 3-oxo-myristoyl-[acp] → a (3R)-3-hydroxymyristoyl-[acp] + NADP+ | cytosol | - | (g6474.t1) or (g8072.t1) or (g11727.t1) or (g11727.t2) or (g6627.t1) or (g12369.t1) or (g4110.t1) or (g4145.t1) or (g5810.t1) or (g6533.t1) or (g9383.t1) or (g16194.t1) or (g4673.t1) or (g16185.t1) or (g11832.t1) or (g9620.t1) or (g9793.t1) or (g6672.t1) or (g5720.t1) or (g10418.t1) or (g12855.t1) or (g7739.t1) or (g7801.t1) | -
fatty acid synthase | a (3R)-3-hydroxymyristoyl-[acp] → a trans tetradec-2-enoyl-[acp] + H2O | cytosol | - | (g6474.t1) or (g8072.t1) or (g11727.t1) or (g11727.t2) or (g6627.t1) or (g12369.t1) or (g4110.t1) or (g4145.t1) or (g9383.t1) or (g16194.t1) or (g4673.t1) or (g7189.t1) or (g11832.t1) or (g9793.t1) or (g9620.t1) or (g6672.t1) or (g5720.t1) or (g10418.t1) or (g12855.t1) or (g7739.t1) or (g7801.t1) | -
trans tetradec-2-enoyl-[acyl-carrier-protein] reductase (NADPH, B-specific) | a trans tetradec-2-enoyl-[acp] + H+ + NADPH → NADP+ + a myristoyl-[acp] | cytosol | - | (g6474.t1) or (g8072.t1) or (g11727.t1) or (g11727.t2) or (g6627.t1) or (g12369.t1) or (g4110.t1) or (g4145.t1) or (g9383.t1) or (g16194.t1) or (g4673.t1) or (g11832.t1) or (g9620.t1) or (g9793.t1) or (g6672.t1) or (g5720.t1) or (g10418.t1) or (g12855.t1) or (g7739.t1) or (g7801.t1) | -
fatty acid synthase | H+ + malonyl-CoA + a myristoyl-[acp] → a 3-oxo-palmitoyl-[acp] + CO2 + CoA | cytosol | - | (g6474.t1) or (g8072.t1) or (g11727.t1) or (g11727.t2) or (g9793.t1) or (g6627.t1) or (g12369.t1) or (g4110.t1) or (g4145.t1) or (g9384.t1) or (g9383.t1) or (g16194.t1) or (g4673.t1) or (g9620.t1) or (g11832.t1) or (g6672.t1) or (g5720.t1) or (g10418.t1) or (g12855.t1) or (g7739.t1) or (g7801.t1) | -
3-oxo-palmitoyl-[acyl-carrier protein] reductase | NADPH + H+ + a 3-oxo-palmitoyl-[acp] → a (3R)-3-hydroxypalmitoyl-[acp] + NADP+ | cytosol | - | (g6474.t1) or (g8072.t1) or (g11727.t1) or (g11727.t2) or (g6627.t1) or (g12369.t1) or (g4110.t1) or (g4145.t1) or (g6533.t1) or (g9383.t1) or (g16194.t1) or (g4673.t1) or (g11832.t1) or (g9793.t1) or (g9620.t1) or (g6672.t1) or (g5720.t1) or (g7801.t1) or (g12855.t1) or (g7739.t1) or (g10418.t1) | -
fatty acid synthase | a (3R)-3-hydroxypalmitoyl-[acp] → H2O + a trans hexadecenoyl-[acp] | cytosol | - | (g6474.t1) or (g8072.t1) or (g11727.t1) or (g11727.t2) or (g6627.t1) or (g12369.t1) or (g4110.t1) or (g4145.t1) or (g9383.t1) or (g16194.t1) or (g4673.t1) or (g7189.t1) or (g11832.t1) or (g9620.t1) or (g9793.t1) or (g6672.t1) or (g5720.t1) or (g10418.t1) or (g12855.t1) or (g7739.t1) or (g7801.t1) | -
trans hexadecenoyl-[acp] reductase (NADPH, B-specific) | NADPH + a trans hexadecenoyl-[acp] + H+ → a palmitoyl-[acp] + NADP+ | cytosol | - | (g6474.t1) or (g8072.t1) or (g11727.t1) or (g11727.t2) or (g6627.t1) or (g12369.t1) or (g4110.t1) or (g4145.t1) or (g9383.t1) or (g16194.t1) or (g4673.t1) or (g11832.t1) or (g9620.t1) or (g9793.t1) or (g6672.t1) or (g5720.t1) or (g7801.t1) or (g12855.t1) or (g7739.t1) or (g10418.t1) | -
fatty-acyl-ACP hydrolase | a palmitoyl-[acp] + H2O → palmitate + a holo-[acyl-carrier protein] + H+ | cytosol | - | - | -
RXN3O-9780 | a palmitoyl-[acp] + CoA → a holo-[acyl-carrier protein] + palmitoyl-CoA | cytosol | - | - | -
palmitoyl-CoA thioesterase | palmitoyl-CoA + H2O → CoA + palmitate + H+ | cytosol | - | (g8629.t1) or (g3866.t1) or (g8210.t1) | -

Genes: g16212.t1, g6474.t1, g8072.t1, g11727.t1, g11727.t2, g6627.t1, g12369.t1, g4110.t1, g4145.t1, g9383.t1, g16194.t1, g4673.t1, g7189.t1, g11832.t1, g9793.t1, g9620.t1, g6672.t1, g5720.t1, g7801.t1, g12855.t1, g7739.t1, g10418.t1, g8629.t1, g3866.t1, g8210.t1, g6533.t1, g5810.t1, g16185.t1, g9384.t1

Subsystem: palmitate biosynthesis I (type I fatty acid synthase)